D-alanine biosynthesis in Nonomuraea rubra

Class: Amino-acid biosynthesis. Proteins placed by automatic annotation (unreviewed entries).

Sub-pathway: D-alanine from L-alanine
Step 1 of 1: alanine racemase (EC 5.1.1.1). Genes: HD593_010526 (A0A7X0P5P3)
  L-alanine = D-alanine [RHEA:20249]
